# Cell cycle organisation > DNA replication > preinitiation > origin recognition complex > component ORC3

Organism: Oryza sativa Kitaake
Source: MapMan bin assignment (PLAZA 5.0)

Genes assigned to this bin (1):
- OsKitaake10g089200

Identifier: 13.2.1.1.3
Parent bin: Cell cycle organisation > DNA replication > preinitiation > origin recognition complex
